Lipid IV(A) biosynthesis in Vigna radiata var. radiata

Class: Glycolipid biosynthesis. Proteins placed by automatic annotation (unreviewed entries).

Sub-pathway: lipid IV(A) from (3R)-3-hydroxytetradecanoyl-[acyl-carrier-protein] and UDP-N-acetyl-alpha-D-glucosamine
Step 2 of 6: UDP-3-O-acyl-N-acetylglucosamine deacetylase (EC 3.5.1.108). Genes: LOC106777157 (A0A1S3VPQ3)
  a UDP-3-O-[(3R)-3-hydroxyacyl]-N-acetyl-alpha-D-glucosamine + H2O = a UDP-3-O-[(3R)-3-hydroxyacyl]-alpha-D-glucosamine + acetate [RHEA:67816]

Not placed at a step:
Other members. Genes: LOC106780156 (A0A1S3W0B7)
